Protein glycosylation in Gandjariella thermophila

Class: Protein modification. Proteins placed by automatic annotation (unreviewed entries).

Other members. Genes: GTS_14750 (A0A4D4J444)
